Polypeptide chain elongation in Hungatella effluvii

Class: Protein biosynthesis. Proteins placed by automatic annotation (unreviewed entries).

Other members. Genes: efp (DFR60_11762, A0A2V3XW65)
